L-phenylalanine biosynthesis in Tenuifilum thalassicum

Class: Amino-acid biosynthesis. Proteins placed by automatic annotation (unreviewed entries).

Sub-pathway: phenylpyruvate from prephenate
Step 1 of 1: prephenate dehydratase (EC 4.2.1.51). Genes: FHG85_10105 (A0A7D3XF86)
  prephenate + H(+) = 3-phenylpyruvate + CO2 + H2O [RHEA:21648]
